Organism: Methylophilus medardicus. Proteins placed by automatic annotation (unreviewed entries).

Member: ribonucleoside-diphosphate reductase (EC 1.17.4.1). Genes: nrdA (FIU01_08455, A0A5B8CU12)
  a 2'-deoxyribonucleoside 5'-diphosphate + [thioredoxin]-disulfide + H2O = a ribonucleoside 5'-diphosphate + [thioredoxin]-dithiol [RHEA:23252]
Other members. Genes: nrdB (FIU01_08450, A0A5B8CUG6)

Pathway: DNA replication (genetic information processing) in Methylophilus medardicus.
